LPS lipid A biosynthesis in Croceicoccus marinus

Class: Bacterial outer membrane biogenesis. Proteins placed by automatic annotation (unreviewed entries).

Member: glucosamine-1-phosphate N-acetyltransferase (EC 2.3.1.157); UDP-N-acetylglucosamine diphosphorylase (EC 2.7.7.23). Genes: glmU (A9D14_11060, A0A1Z1FF57)
  alpha-D-glucosamine 1-phosphate + acetyl-CoA = N-acetyl-alpha-D-glucosamine 1-phosphate + CoA + H(+) [RHEA:13725]
  N-acetyl-alpha-D-glucosamine 1-phosphate + UTP + H(+) = UDP-N-acetyl-alpha-D-glucosamine + diphosphate [RHEA:13509]
